(S)-3-hydroxy-3-methylglutaryl-CoA degradation in Postia placenta MAD-698-R-SB12

Class: Metabolic intermediate metabolism. Proteins placed by automatic annotation (unreviewed entries).

Sub-pathway: acetoacetate from (S)-3-hydroxy-3-methylglutaryl-CoA
Step 1 of 1: hydroxymethylglutaryl-CoA lyase (EC 4.1.3.4). Genes: POSPLADRAFT_1154690 (A0A1X6MP59), POSPLADRAFT_1078117 (A0A1X6MPF9), POSPLADRAFT_1154443 (A0A1X6MPS4)
  (3S)-3-hydroxy-3-methylglutaryl-CoA = acetoacetate + acetyl-CoA [RHEA:24404]
